Glutamate metabolism in Bacillus subtilis subsp spizizenii ATCC 6633
Subsystem of AGORA2 Bacillus subtilis subsp spizizenii ATCC 6633, a genome-scale metabolic model of Bacillus subtilis subsp spizizenii ATCC 6633, version 2.01. It holds 11 reactions and 17 genes.

1. 1-pyrroline-5-carboxylate dehydrogenase (P5CD), EC 1.5.1.12
   1-Pyrroline-5-carboxylate + 2 Water + Nicotinamide adenine dinucleotide → L-glutamate + proton + Nicotinamide adenine dinucleotide - reduced  (cytosol)
   Genes: BSU6633_RS04110 or BSU6633_RS10255

2. Glutamine Synthetase (GLNS), EC 6.3.1.2
   ATP + L-glutamate + Ammonium → ADP + L-glutamine + proton + hydrogenphosphate  (cytosol)
   Genes: 703612.3.1512_18.peg

3. glutaminase (GLUN), EC 1.4.1.13, 1.4.7.1, 3.5.1.2, 3.5.1.38, 4.3.3.6, 6.3.4.2, 6.3.5.2, 6.3.5.4, 6.3.5.5
   L-glutamine + Water → L-glutamate + Ammonium  (cytosol)
   Genes: 703612.3.1602.peg or 703612.3.2753.peg

4. glutamate dehydrogenase (NAD) (GLUDxi), EC 1.4.1.4
   L-glutamate + Water + Nicotinamide adenine dinucleotide → 2-Oxoglutarate + proton + Nicotinamide adenine dinucleotide - reduced + Ammonium  (cytosol)
   Genes: 703612.3.1966_6.peg or 703612.3.3527_6.peg

5. 4-aminobutyrate transaminase (ABTA), EC 2.6.1.19
   4-Aminobutanoate + 2-Oxoglutarate → L-glutamate + Succinic semialdehyde  (cytosol)
   Genes: BSU6633_RS09030 or BSU6633_RS03740

6. glutamate dehydrogenase (NADP) (GLUDy), EC 1.4.1.4
   L-glutamate + Water + Nicotinamide adenine dinucleotide phosphate ⇌ 2-Oxoglutarate + proton + Nicotinamide adenine dinucleotide phosphate - reduced + Ammonium  (cytosol)
   Genes: 703612.3.1966_2.peg or 703612.3.3527_2.peg

7. D-alanine transaminase (ALATA_D), EC 2.6.1.21
   2-Oxoglutarate + D-alanine ⇌ D-Glutamate + Pyruvate  (cytosol)
   Genes: BSU6633_RS05485

8. glutamate racemase (GLUR), EC 5.1.1.3
   D-Glutamate ⇌ L-glutamate  (cytosol)
   Genes: 703612.3.2163.peg

9. L-Glutamate:NADP+ oxidoreductase (transaminating) (GLUOX), EC 1.4.1.13
   2 L-glutamate + Nicotinamide adenine dinucleotide phosphate ⇌ 2-Oxoglutarate + L-glutamine + proton + Nicotinamide adenine dinucleotide phosphate - reduced  (cytosol)
   Genes: BSU6633_RS14235 and BSU6633_RS14230

10. glutamate synthase (NADH2) (GLUSx), EC 1.4.1.13
   2-Oxoglutarate + L-glutamine + proton + Nicotinamide adenine dinucleotide - reduced → 2 L-glutamate + Nicotinamide adenine dinucleotide  (cytosol)
   Genes: 703612.3.1141_2.peg or 703612.3.1142_1.peg

11. 1-pyrroline-5-carboxylate dehydrogenase (PUTA3), EC 1.5.1.12
   L-Glutamate 5-semialdehyde + Water + Nicotinamide adenine dinucleotide → L-glutamate + 2 proton + Nicotinamide adenine dinucleotide - reduced  (cytosol)
   Genes: BSU6633_RS04110 or BSU6633_RS10255

Genes: BSU6633_RS09030, BSU6633_RS03740, BSU6633_RS05485, 703612.3.1512_18.peg, 703612.3.1966_6.peg, 703612.3.3527_6.peg, 703612.3.1966_2.peg, 703612.3.3527_2.peg, 703612.3.1602.peg, 703612.3.2753.peg, BSU6633_RS14235, BSU6633_RS14230, 703612.3.2163.peg, 703612.3.1141_2.peg, 703612.3.1142_1.peg, BSU6633_RS04110, BSU6633_RS10255